A KEGG organism pathway
Organism: Pteronotus mesoamericanus (Parnell's mustached bat) (Eukaryotes > Animals > Mammals > Chiroptera)
Projected from a reference pathway through KEGG orthologs, so not all of it need apply to this organism.

[Reaction sequence 1 (genes listed for only part of it)]
1) Heparan sulfate <=> (GlcA)2 (GlcN)1 (GlcNAc)1 (LIdoA)1 (S)4. Heparan sulfate + H2O <=> Heparan sulfate + G13034 (R07811, EC 3.2.1.166, 3.2.1.-). Catalysed by heparanase: HPSE (129085206); heparanase 2: HPSE2 (129077096).
2) (GlcA)2 (GlcN)1 (GlcNAc)1 (LIdoA)1 (S)4 => (GlcA)2 (GlcN)1 (GlcNAc)1 (LIdoA)1 (S)3. G13034 + H2O <=> G13035 + Sulfate (R07812, EC 3.1.6.13). Catalysed by iduronate 2-sulfatase: IDS (129082224).
3) (GlcA)2 (GlcN)1 (GlcNAc)1 (LIdoA)1 (S)3 => (GlcA)2 (GlcN)1 (GlcNAc)1 (S)3. G13035 + H2O <=> G13036 + L-Iduronic acid (R07813, EC 3.2.1.76). Catalysed by L-iduronidase: IDUA (129077467).
4) (GlcA)2 (GlcN)1 (GlcNAc)1 (S)3 => (GlcA)2 (GlcN)1 (GlcNAc)1 (S)2. G13036 + H2O <=> G13037 + Sulfate (R07814, EC 3.10.1.1). Catalysed by N-sulfoglucosamine sulfohydrolase: SGSH (129086635).
5) (GlcA)2 (GlcN)1 (GlcNAc)1 (S)2 => (GlcA)2 (GlcNAc)2 (S)2. Acetyl-CoA + G13037 <=> CoA + G13038 (R07815, EC 2.3.1.78). Catalysed by heparan-alpha-glucosaminide N-acetyltransferase: HGSNAT (129064778).
6) (GlcA)2 (GlcNAc)2 (S)2 => (GlcA)2 (GlcNAc)1 (S)2. G13038 + H2O <=> G13039 + N-Acetyl-D-glucosamine (R07816, EC 3.2.1.50). Catalysed by alpha-N-acetylglucosaminidase: NAGLU (129087066).
7) (GlcA)2 (GlcNAc)1 (S)2 => (GlcA)2 (GlcNAc)1 (S)1. Reaction R07817. No gene is listed for this step.
8) (GlcA)2 (GlcNAc)1 (S)1 => (GlcA)1 (GlcNAc)1 (S)1. G13040 + H2O <=> G09660 + D-Glucuronate (R07818, EC 3.2.1.31). Catalysed by beta-glucuronidase: GUSB (129083739).
9) (GlcA)1 (GlcNAc)1 (S)1 => (GlcA)1 (GlcNAc)1. G09660 + H2O <=> G02632 + Sulfate (R07819, EC 3.1.6.14). Catalysed by N-acetylglucosamine-6-sulfatase: GNS (129075848).

[Reaction sequence 2 (genes listed for only part of it)]
1) Keratan sulfate => (Gal)2 (GlcNAc)2 (S)3. Reaction R07805. No gene is listed for this step.
2) (Gal)2 (GlcNAc)2 (S)3 => (Gal)2 (GlcNAc)2 (S)2. G01945 + H2O <=> G01977 + Sulfate (R07806, EC 3.1.6.4). Catalysed by N-acetylgalactosamine-6-sulfatase: GALNS (129083148).
3) (Gal)2 (GlcNAc)2 (S)2 => (Gal)1 (GlcNAc)2 (S)2. G01977 + H2O <=> G13073 + D-Galactose (R07807, EC 3.2.1.23). Catalysed by beta-galactosidase: GLB1 (129088209).
4) (Gal)1 (GlcNAc)2 (S)2 => (Gal)1 (GlcNAc)2 (S)1. G13073 + H2O <=> G13074 + Sulfate (R07808, EC 3.1.6.14). Catalysed by N-acetylglucosamine-6-sulfatase: GNS.
5) (Gal)1 (GlcNAc)2 (S)1 => (Gal)1 (GlcNAc)1 (S)1. G13074 + H2O <=> G01391 + N-Acetyl-D-glucosamine (R07809, EC 3.2.1.52). Catalysed by hexosaminidase: HEXA (129062363), HEXB (129074620).
  Alternative to steps 4-5: (Gal)1 (GlcNAc)2 (S)2 => (Gal)1 (GlcNAc)1 (S)1. G13073 + H2O <=> G01391 + N-Acetyl-D-glucosamine 6-sulfate (R07810, EC 3.2.1.52). Catalysed by hexosaminidase: HEXA, HEXB.

[Reaction sequence 3 (genes listed for only part of it)]
1) Dermatan sulfate => (GalNAc)2 (GlcA)1 (LIdoA)1 (S)3. Reaction R07820. No gene is listed for this step.
2) (GalNAc)2 (GlcA)1 (LIdoA)1 (S)3 => (GalNAc)2 (GlcA)1 (LIdoA)1 (S)2. G13041 + H2O <=> G13042 + Sulfate (R07821, EC 3.1.6.13). Catalysed by iduronate 2-sulfatase: IDS.
3) (GalNAc)2 (GlcA)1 (LIdoA)1 (S)2 => (GalNAc)2 (GlcA)1 (S)2. G13042 + H2O <=> G12336 + L-Iduronic acid (R07822, EC 3.2.1.76). Catalysed by L-iduronidase: IDUA.
4) (GalNAc)2 (GlcA)1 (S)2 => (GalNAc)2 (GlcA)1 (S)1. G12336 + H2O <=> G13043 + Sulfate (R07823, EC 3.1.6.12). Catalysed by arylsulfatase B: ARSB (129074636).
5) (GalNAc)2 (GlcA)1 (S)1 => DWA-2. G13043 + H2O <=> DWA-2 + N-Acetylgalactosamine (R07824, EC 3.2.1.35). Catalysed by hyaluronoglucosaminidase: HYAL4 (129062992), SPAM1 (129063219), HYAL3 (129087553), HYAL1 (129087598), HYAL2 (129087630).

[Further reactions]
  (GalNAc)2 (GlcA)1 (S)2 => DWA-2. G12336 + H2O <=> DWA-2 + N-Acetylgalactosamine 4-sulfate (R07825, EC 3.2.1.35). Catalysed by hyaluronoglucosaminidase: HYAL4, SPAM1, HYAL3, HYAL1, HYAL2.
  Hyaluronic acid => (GlcA)2 (GlcNAc)2. Hyaluronic acid + H2O <=> Hyaluronic acid + G00526 (R10905, EC 3.2.1.35). Catalysed by hyaluronoglucosaminidase: HYAL4, SPAM1, HYAL3, HYAL1, HYAL2.
  (GlcA)2 (GlcNAc)2 => (GlcA)1 (GlcNAc)2. G00526 + H2O <=> G00711 + D-Glucuronate (R10830, EC 3.2.1.31). Catalysed by beta-glucuronidase: GUSB.

This pathway is Glycosaminoglycan degradation - Pteronotus mesoamericanus (Parnell's mustached bat).
KEGG pathway ppam00531
Class: Metabolism > Glycan biosynthesis and metabolism

[Modules complete in this genome]
  Dermatan sulfate degradation (M00076)
  Chondroitin sulfate degradation (M00077)
  Heparan sulfate degradation (M00078)
  Keratan sulfate degradation (M00079)
